Organism: Rhodothalassium salexigens DSM 2132. Proteins placed by automatic annotation (unreviewed entries).

Sub-pathway: sirohydrochlorin from precorrin-2
Step 1 of 1: precorrin-2 dehydrogenase (EC 1.3.1.76). Genes: EV659_106121 (A0A4R2PF87)
  precorrin-2 + NAD(+) = sirohydrochlorin + NADH + 2 H(+) [RHEA:15613]

Not placed at a step:
Other members. Genes: EV659_105172 (A0A4R2PIM2)

Pathway: siroheme biosynthesis (porphyrin-containing compound metabolism) in Rhodothalassium salexigens DSM 2132.
